Sulfur metabolism - Acetobacterium woodii
KEGG pathway awo00920
Organism: Acetobacterium woodii (Prokaryotes > Bacteria > Clostridia > Acetobacterium)
Projected from a reference pathway through KEGG orthologs, so not all of it need apply to this organism.
Class: Metabolism > Energy metabolism

## Cysteine biosynthesis, serine => cysteine (module M00021, complete in this genome)
Step 1: L-Serine => O-Acetyl-L-serine. L-Serine + Acetyl-CoA <=> O-Acetyl-L-serine + CoA (R00586, EC 2.3.1.30). Catalysed by serine O-acetyltransferase: sat (Awo_c04240).
Step 2: O-Acetyl-L-serine + Hydrogen sulfide => L-Cysteine. O-Acetyl-L-serine + Hydrogen sulfide <=> L-Cysteine + Acetate (R00897, EC 2.5.1.47). Catalysed by cysteine synthase: cysK1 (Awo_c00930), cysK3 (Awo_c26610).

## Further reactions
  Sulfite <=> Hydrogen sulfide. Hydrogen sulfide + 3 NADP+ + 3 H2O <=> Sulfite + 3 NADPH + 3 H+ (R00858, EC 1.8.1.2). Catalysed by anaerobic sulfite reductase subunit C: asrC (Awo_c17660); anaerobic sulfite reductase subunit A: asrA (Awo_c17680); anaerobic sulfite reductase subunit B: asrB (Awo_c17670).
  3'-Phosphoadenylyl sulfate => Adenylyl sulfate. 3'-Phosphoadenylyl sulfate + H2O <=> Adenylyl sulfate + Orthophosphate (R00508, EC 3.1.3.7). Catalysed by bifunctional oligoribonuclease and PAP phosphatase NrnA: Awo_c19470.
  Sulfite <=> Hydrogen sulfide. Sulfite + 3 NADH + 3 H+ <=> Hydrogen sulfide + 3 NAD+ + 3 H2O (R10146). Catalysed by anaerobic sulfite reductase subunit C: asrC; anaerobic sulfite reductase subunit A: asrA; anaerobic sulfite reductase subunit B: asrB.
  L-Homoserine => O-Succinyl-L-homoserine. Succinyl-CoA + L-Homoserine <=> CoA + O-Succinyl-L-homoserine (R01777, EC 2.3.1.46). Catalysed by homoserine O-succinyltransferase/O-acetyltransferase: metA (Awo_c05980).

## Other genes on the map
  tauA (Awo_c22300): taurine ABC transport system substrate-binding protein TauA [K15551]
  tauC (Awo_c22310): taurine ABC transport system permease protein TauC [K15552]
  tauB (Awo_c22290): taurine ABC transport system ATP-binding protein TauB [K10831; EC 7.6.2.7]
  ssuA2 (Awo_c22380): nitrate/sulfonate/bicarbonate ABC transport system substrate binding protein SsuA2 [K15553]
  ssuC1 (Awo_c22370): nitrate/sulfonate/bicarbonate ABC transport system permease protein SsuC1 [K15554]
  ssuA1 (Awo_c22360): nitrate/sulfonate/bicarbonate ABC transport system substrate binding protein SsuA1 [K15555; EC 7.6.2.14]

## Modules complete in this genome
  Cysteine biosynthesis, serine => cysteine (M00021)
